# Protein biosynthesis > aminoacyl-tRNA synthetase activities > phenylalanine-tRNA ligase

Organism: Panicum hallii
Source: MapMan bin assignment (PLAZA 5.0)

Genes assigned to this bin (1):
- Pahal.3G450400

Identifier: 17.2.15
Parent bin: Protein biosynthesis > aminoacyl-tRNA synthetase activities
